Gut microbiome atlas model msp_1233: Citrate cycle (TCA cycle)
Organism: unclassified RF39 Mollicutes (metagenomic species pangenome msp_1233)
6 reactions.
The model file names no subsystems; reactions are grouped by the subsystem or pathway that their identifiers have in BiGG, VMH, KEGG or MetaCyc, so a group may be only a fragment of its pathway.

reaction | equation | compartment | EC | gene rule | PMID
rxn00199: Oxalosuccinate:NADP+ oxidoreductase (decarboxylating) | H+ + Oxalosuccinate -> CO2 + 2-Oxoglutarate | cytosol | 1.1.1.42 | - | -
rxn14048: 2-oxoglutarate:ferredoxin oxidoreductase (decarboxylating) | CoA + 2-Oxoglutarate + 2 Oxidizedferredoxin -> CO2 + 2 H+ + Succinyl-CoA + 2 Reducedferredoxin | cytosol | 1.2.7.3 | - | -
rxn00248: (S)-malate:NAD+ oxidoreductase | NAD + L-Malate <-> NADH + Oxaloacetate + H+ | cytosol | 1.1.1.37 | - | -
rxn00250: Pyruvate:carbon-dioxide ligase (ADP-forming) | ATP + Pyruvate + H2CO3 <-> ADP + Phosphate + Oxaloacetate + H+ | cytosol | 6.4.1.1 | - | -
rxn00256: Citrate oxaloacetate-lyase ((pro-3S)-CH2COO- -> acetyl-CoA) | H2O + Acetyl-CoA + Oxaloacetate -> CoA + H+ + Citrate | cytosol | 2.3.3.1, 2.3.3.3, 4.1.3.7 | - | -
rxn01387: Isocitrate:NADP+ oxidoreductase (decarboxylating) | NADPH + H+ + Oxalosuccinate -> NADP + Isocitrate | cytosol | 1.1.1.42 | - | -